One subsystem of EMBL GEMs Pustulibacterium marinum CGMCC 1 12333, a genome-scale metabolic model of Pustulibacterium marinum CGMCC 1 12333: 5 reactions and 8 genes.
The model file names no subsystems; reactions are grouped by the subsystem or pathway that their identifiers have in BiGG, VMH, KEGG or MetaCyc, so a group may be only a fragment of its pathway.

1. Glycerol-3-phosphate dehydrogenase (FAD), EC 1.1.99.5
   FAD + Glycerol 3-phosphate -> Dihydroxyacetone phosphate + FADH2  (cytosol)
   Genes: WP_093026412.1

2. Gamma-hydroxybutyrate dehydrogenase (NADPH), EC 1.1.1.-, 1.1.1.
   H+ + NADPH + Succinic semialdehyde <-> Gamma-hydroxybutyrate + NADP+  (cytosol)
   Genes: WP_093024424.1

3. Inositol 2-dehydrogenase, EC 1.1.1.18
   Myo-Inositol + NAD+ -> H+ + NADH + 2-Inosose  (cytosol)
   Genes: WP_093026016.1

4. 3-oxoacid CoA-transferase (Succinyl-CoA: acetoacetate), EC 2.8.3.5
   Acetoacetate + Succinyl-CoA -> Acetoacetyl-CoA + Succinate  (cytosol)
   Genes: WP_093021356.1 or WP_093021359.1 or (WP_093021356.1 and WP_093021359.1)

5. Fumarate reductase / succinate dehydrogenase (irreversible) (periplasmic, membrane potential dissipating)
   Menaquinone 8 [cytosol] + Succinate [cytosol] + 2 H+ [periplasm] -> Fumarate [cytosol] + 2 H+ [cytosol] + Menaquinol 8 [cytosol]
   Genes: WP_093025938.1 and WP_093025939.1 and WP_093025940.1

Genes: WP_093025938.1, WP_093025939.1, WP_093025940.1, WP_093026412.1, WP_093024424.1, WP_093026016.1, WP_093021356.1, WP_093021359.1

Subsystem: Central Metabolism